IMP biosynthesis via salvage pathway in Serendipita vermifera MAFF 305830

Class: Purine metabolism. Proteins placed by automatic annotation (unreviewed entries).

Other members. Genes: M408DRAFT_141450 (A0A0C2WQH2)
